L-leucine degradation in Coleophoma crateriformis

Class: Amino-acid degradation. Proteins placed by automatic annotation (unreviewed entries).

Sub-pathway: (S)-3-hydroxy-3-methylglutaryl-CoA from 3-isovaleryl-CoA
Step 2 of 3: methylcrotonoyl-CoA carboxylase (EC 6.4.1.4). Genes: BP5796_09639 (A0A3D8QYY9)
  3-methylbut-2-enoyl-CoA + hydrogencarbonate + ATP = 3-methyl-(2E)-glutaconyl-CoA + ADP + phosphate + H(+) [RHEA:13589]
